MapMan bin: Protein homeostasis > ubiquitin-proteasome system > ubiquitin-fold protein conjugation > ubiquitin conjugation (ubiquitylation) > ubiquitin-ligase E3 activities > RING-domain E3 ligase activities > E3 ubiquitin ligase (PIR)
Species: Triticum aestivum
Database: MapMan bin assignment (PLAZA 5.0)
Identifier: 19.2.2.1.4.3.7
Parent bin: Protein homeostasis > ubiquitin-proteasome system > ubiquitin-fold protein conjugation > ubiquitin conjugation (ubiquitylation) > ubiquitin-ligase E3 activities > RING-domain E3 ligase activities

Genes assigned to this bin (6):
- LOC123103615 (MND1-interacting protein 1)
- LOC123111053 (putative E3 ubiquitin-protein ligase RF298)
- LOC123111829 (MND1-interacting protein 1)
- LOC123121389 (MND1-interacting protein 1)
- LOC123180377 (putative E3 ubiquitin-protein ligase RF298)
- LOC123190749 (putative E3 ubiquitin-protein ligase RF298)
